Organism: Mus musculus (translated from human by orthology)

Regulation collected from pathway and interaction resources:
1. Creb1 (Cyclic AMP-responsive element-binding protein 1) activates [this gene product] [SPIKE; PMID 20864035]

Target: Edrf1
Identifier: Q6GQV7
Protein name: Erythroid differentiation-related factor 1